Siroheme biosynthesis in Ureibacillus endophyticus

Class: Porphyrin-containing compound metabolism. Proteins placed by automatic annotation (unreviewed entries).

Sub-pathway: sirohydrochlorin from precorrin-2
Step 1 of 1: precorrin-2 dehydrogenase (EC 1.3.1.76). Genes: D8M03_10800 (A0A494Z0D6)
  precorrin-2 + NAD(+) = sirohydrochlorin + NADH + 2 H(+) [RHEA:15613]
